A KEGG organism pathway
Organism: Thiothrix unzii (Prokaryotes > Bacteria > other Gammaproteobacteria > Thiothrix)
Derived from the reference map by orthology, which does not show that the pathway is active here.
Only part of this genome's gene assignments is listed here.

Genes:
* ligA (J9260_10555): NAD-dependent DNA ligase LigA [K01972; EC 6.5.1.2]
* polA (J9260_16545): DNA polymerase I [K02335; EC 2.7.7.7]
* uvrD (J9260_01305): DNA helicase II [K03657; EC 5.6.2.4]
* uvrA (J9260_04305): excinuclease ABC subunit UvrA [K03701]
* uvrB (J9260_11245): excinuclease ABC subunit UvrB [K03702]
* uvrC (J9260_04540): excinuclease ABC subunit UvrC [K03703]
* mfd (J9260_09390): transcription-repair coupling factor [K03723; EC 5.6.2.4]

This pathway is Nucleotide excision repair - Thiothrix unzii.
KEGG pathway tun03420
Class: Genetic Information Processing > Replication and repair

Nucleotide excision repair (NER) is a mechanism to recognize and repair bulky DNA damage caused by compounds, environmental carcinogens, and exposure to UV-light. In humans hereditary defects in the NER pathway are linked to at least three diseases: xeroderma pigmentosum (XP), Cockayne syndrome (CS), and trichothiodystrophy (TTD). The repair of damaged DNA involves at least 30 polypeptides within two different sub-pathways of NER known as transcription-coupled repair (TCR-NER) and global genome repair (GGR-NER). TCR refers to the expedited repair of lesions located in the actively transcribed strand of genes by RNA polymerase II (RNAP II). In GGR-NER the first step of damage recognition involves XPC-hHR23B complex together with XPE complex (in prokaryotes, uvrAB complex). The following steps of GGR-NER and TCR-NER are similar.
